Brucella abortus 28375
======================

Carbohydrate-active enzymes of this genome, by CAZy family (locus or protein name [GenBank protein]).
Taxonomy ID: 235
Lineage: cellular organisms; Bacteria; Pseudomonadati; Pseudomonadota; Alphaproteobacteria; Hyphomicrobiales; Brucellaceae; Brucella/Ochrobactrum group; Brucella; Brucella melitensis group
Glycoside Hydrolases (GH) in 19 proteins; GlycosylTransferases (GT) in 22 proteins; Carbohydrate Esterases (CE) in 2 proteins

GH3 (1): CK802_07885 [ASZ86532.1]
GH23 (3): CK802_09405 [ASZ86790.1]; CK802_05425 [ASZ86154.1]; CK802_05070 [ASZ86095.1]
GH25 (2): CK802_15205 [ASZ87893.1]; CK802_05405 [ASZ86150.1]
GH73 (1): CK802_00225 [ASZ85317.1]
GH102 (1): CK802_02305 [ASZ85649.1]
GH103 (4): CK802_03530 [ASZ85851.1]; CK802_05400 [ASZ86149.1]; CK802_12085 [ASZ87396.1]; CK802_01595 [ASZ85529.1]
GH108 (2): CK802_08005 [ASZ86551.1]; CK802_07340 [ASZ86449.1]
GHnc (3): CK802_12080 [ASZ87395.1]; CK802_11440 [ASZ87282.1]; CK802_06580 [ASZ86339.1]
GT2 (4): CK802_12270 [ASZ87427.1]; CK802_07610 [ASZ86486.1]; CK802_10860 [ASZ87019.1]; CK802_12410 [ASZ87451.1]
GT4 (4): CK802_05120 [ASZ86104.1]; CK802_01215 [ASZ85471.1]; CK802_07350 [ASZ86451.1]; CK802_08365 (fragment) [ASZ86616.1]
GT19 (1): CK802_08585 [ASZ86653.1]
GT25 (2): CK802_10740 [ASZ87000.1]; CK802_04620 [ASZ86017.1]
GT25+GT121 (1): CK802_09535 [ASZ86811.1]
GT26 (1): CK802_12260 (fragment) [ASZ87425.1]
GT28 (1): CK802_05485 (MurG) [ASZ86163.1]
GT30 (1): CK802_14980 [ASZ87858.1]
GT32 (1): CK802_08760 (fragment) [ASZ86684.1]
GT51 (2): CK802_01445 [ASZ85505.1]; CK802_07705 [ASZ86504.1]
GT84+GH189+GH94 (1): CK802_00975 [ASZ85434.1]
GT119 (1): CK802_05480 (FtsW) [ASZ86162.1]
GTnc (1): CK802_07355 [ASZ86452.1]
CE9 (1): CK802_14430 (NagA) [ASZ87762.1]
CE11 (1): CK802_05520 [ASZ86169.1]